Organism: Solanum tuberosum

Inferred computationally, by protein orthology, from the curated rice pathway; names of forms and residue numbers follow that pathway's proteins.

Steps, following the curated links (steps without a link are placed after those that make their inputs):

Step 1. cystathionine beta-lyase
Inputs: H2O + CYSTA
Outputs: L-homocysteine + NH3 + PYR
Takes place in: plastid stroma
Catalysed by: aminotransferase (LOC_OS11G35040.1) [cytosol]
Where:
  CYSTA = cystathionine
  PYR = pyruvate
  aminotransferase (LOC_OS11G35040.1) = any of Homologues of aminotransferase / tyrosine transaminase, PGSC0003DMG400029836
  Homologues of aminotransferase / tyrosine transaminase = any of PGSC0003DMG400002037, LOC102578536, LOC102590152, LOC102594104, LOC102584172, PGSC0003DMG400026819
Next: step 2, step 3

Step 2. 5-methyltetrahydropteroyltriglutamate--homocysteine S-methyltransferase
Inputs: LHCYS + 5-methyltetrahydropteroyltri-L-glutamate
Outputs: L-Met + tetrahydropteroyltri-L-glutamate
Takes place in: cytosol
Catalysed by: Homologues of 5-methyltetrahydropteroyltriglutamate--homocysteine methyltransferase (LOC_OS12G42876.1), 5-methyltetrahydropteroyltriglutamate-homocysteine S-methyltransferase activity (EC 2.1.1.14)
Where:
  LHCYS = L-homocysteine
  5-methyltetrahydropteroyltri-L-glutamate = 5-methyltetrahydropteroyltri-L-glutamic acid
  L-Met = L-methionine zwitterion
  tetrahydropteroyltri-L-glutamate = tetrahydropteroyltri-L-glutamic acid
  Homologues of 5-methyltetrahydropteroyltriglutamate--homocysteine methyltransferase (LOC_OS12G42876.1) = any of LOC102588440, MS
Follows, from another pathway: Adenosylhomocysteinase
Leads on, in another pathway, to: Methionine adenosyltransferase

Step 3. S-methyl-L-methionine+L-homocysteine->L-methionine
Inputs: LHCYS + SMM
Outputs: L-Met
Takes place in: cytosol
Catalysed by: Homologues of homocysteine S-methyltransferase protein (LOC_OS12G41390.1), S-adenosylmethionine-homocysteine S-methyltransferase activity (EC 2.1.1.10)
Where:
  SMM = S-methyl-L-methionine zwitterion
  Homologues of homocysteine S-methyltransferase protein (LOC_OS12G41390.1) = any of LOC102595383, LOC102595885
Follows, from another pathway: Methionine S-methyltransferase
Leads on, in another pathway, to: Methionine S-methyltransferase

Step 4. homoserine kinase
Inputs: homoserine + ATP
Outputs: O-phospho-L-homoserine + ADP
Takes place in: plastid stroma
Catalysed by: LOC102600638 [cytosol], homoserine kinase activity (EC 2.7.1.39)
Where:
  homoserine = L-homoserine
Follows, from another pathway: homoserine dehydrogenase
Leads on, in another pathway, to: threonine synthase

Step 5. homocysteine S-methyltransferase
Inputs: LHCYS + AdoMet
Outputs: AdoHcy + L-Met
Takes place in: cytosol
Catalysed by: Homologues of homocysteine S-methyltransferase protein (LOC_OS12G41390.1)
Where:
  AdoMet = S-adenosyl-L-methionine zwitterion
  AdoHcy = S-adenosyl-L-homocysteine zwitterion

Members (12): LOC102578536, LOC102584172, LOC102588440, LOC102590152, LOC102594104, LOC102595383, LOC102595885, LOC102600638, MS, PGSC0003DMG400002037, PGSC0003DMG400026819, PGSC0003DMG400029836

Name of the pathway: Methionine biosynthesis II
Plant Reactome R-STU-1119400; GO: L-methionine biosynthetic process (GO:0071265)

Parent pathway: Amino acid biosynthesis